Organism: Haloferax prahovense DSM 18310. Proteins placed by automatic annotation (unreviewed entries).

Sub-pathway: 5-aminolevulinate from L-glutamyl-tRNA(Glu)
Step 1 of 2: glutamyl-tRNA reductase (EC 1.2.1.70). Genes: hemA (C457_14798, M0G6I3)
  (S)-4-amino-5-oxopentanoate + tRNA(Glu) + NADP(+) = L-glutamyl-tRNA(Glu) + NADPH + H(+) [RHEA:12344]
Step 2 of 2: glutamate-1-semialdehyde 2,1-aminomutase (EC 5.4.3.8). Genes: hemL (C457_00825, M0GSB2)
  (S)-4-amino-5-oxopentanoate = 5-aminolevulinate [RHEA:14265]

Sub-pathway: coproporphyrinogen-III from 5-aminolevulinate
Step 1 of 4: porphobilinogen synthase (EC 4.2.1.24). Genes: C457_00855 (M0GNM7)
  2 5-aminolevulinate = porphobilinogen + 2 H2O + H(+) [RHEA:24064]

Pathway: protoporphyrin-IX biosynthesis (porphyrin-containing compound metabolism) in Haloferax prahovense DSM 18310.
